UMP biosynthesis via de novo pathway in Cycloclasticus zancles 78-ME

Class: Pyrimidine metabolism. Proteins placed by automatic annotation (unreviewed entries).

Sub-pathway: (S)-dihydroorotate from bicarbonate
Step 1 of 3: carbamoyl-phosphate synthase (glutamine-hydrolyzing) (EC 6.3.5.5); glutaminase (EC 3.5.1.2). Genes: carA (CYCME_1008, S5T6D8)
  hydrogencarbonate + L-glutamine + 2 ATP + H2O = carbamoyl phosphate + L-glutamate + 2 ADP + phosphate + 2 H(+) [RHEA:18633]
  L-glutamine + H2O = L-glutamate + NH4(+) [RHEA:15889]
Step 1 of 3: carbamoyl-phosphate synthase (glutamine-hydrolyzing) (EC 6.3.5.5); carbamoyl-phosphate synthase (ammonia) (EC 6.3.4.16). Genes: carB (CYCME_1009, S5TEW2)
  hydrogencarbonate + L-glutamine + 2 ATP + H2O = carbamoyl phosphate + L-glutamate + 2 ADP + phosphate + 2 H(+) [RHEA:18633]
  hydrogencarbonate + NH4(+) + 2 ATP = carbamoyl phosphate + 2 ADP + phosphate + 2 H(+) [RHEA:18029]
Step 2 of 3: aspartate carbamoyltransferase (EC 2.1.3.2). Genes: pyrB (CYCME_0274, S5T493)
  carbamoyl phosphate + L-aspartate = N-carbamoyl-L-aspartate + phosphate + H(+) [RHEA:20013]
Step 3 of 3: dihydroorotase (EC 3.5.2.3). Genes: pyrC (CYCME_2379, S5TAR4)
  (S)-dihydroorotate + H2O = N-carbamoyl-L-aspartate + H(+) [RHEA:24296]

Sub-pathway: UMP from orotate
Step 1 of 2: orotate phosphoribosyltransferase (EC 2.4.2.10). Genes: pyrE (CYCME_0614, S5TV41)
  orotidine 5'-phosphate + diphosphate = orotate + 5-phospho-alpha-D-ribose 1-diphosphate [RHEA:10380]
Step 2 of 2: orotidine-5'-phosphate decarboxylase (EC 4.1.1.23). Genes: pyrF (CYCME_1974, S5TZ98)
  orotidine 5'-phosphate + H(+) = UMP + CO2 [RHEA:11596]

Not placed at a step:
Member. Genes: pyrD (CYCME_0030, S5T497)
  (S)-dihydroorotate + A = orotate + AH2 [RHEA:18073]
